Pentose phosphate pathway in Staphylococcus xylosus ERR2221122
Subsystem of AGORA2 Staphylococcus xylosus ERR2221122, a genome-scale metabolic model of Staphylococcus xylosus ERR2221122, version 2.01. It holds 28 reactions and 29 genes.

reaction | equation | compartment | EC | gene rule | PMID
Deoxyribokinase | ATP + 2-deoxy-D-ribose → 2-deoxy-D-ribose 5-phosphate(2-) + ADP + H+ | cytosol | 2.7.1.15 | ERR2221122.contigs.RAST.CDS.379 | -
2-Deoxy-D-ribose-5-phosphate acetaldehyde-lyase | 2-deoxy-D-ribose 5-phosphate(2-) ⇌ Acetaldehyde + Glyceraldehyde 3-phosphate | cytosol | 4.1.2.4 | ERR2221122.contigs.RAST.CDS.382 | -
2-dehydro-3-deoxy-D-gluconate-6-phosphate | 2-Dehydro-3-deoxy-D-gluconate 6-phosphate ⇌ Glyceraldehyde 3-phosphate + Pyruvate | cytosol | 4.1.2.14 | (ERR2221122.contigs.RAST.CDS.649 or ERR2221122.contigs.RAST.CDS.1026) and (ERR2221122.contigs.RAST.CDS.649 or ERR2221122.contigs.RAST.CDS.1026) | -
Transaldolase | Glyceraldehyde 3-phosphate + Sedoheptulose 7-phosphate ⇌ D-Erythrose 4-phosphate + D-Fructose 6-phosphate | cytosol | 2.2.1.2 | ERR2221122.contigs.RAST.CDS.1942 | -
Sedoheptulose 1,7-bisphosphate D-glyceraldehyde-3-phosphate-lyase | Sedoheptulose 1,7-bisphosphate ⇌ Dihydroxyacetone phosphate + D-Erythrose 4-phosphate | cytosol | 4.1.2.13 | ERR2221122.contigs.RAST.CDS.394 or ERR2221122.contigs.RAST.CDS.1679 | -
Transketolase | D-Erythrose 4-phosphate + D-xylulose 5-phosphate(2-) ⇌ D-Fructose 6-phosphate + Glyceraldehyde 3-phosphate | cytosol | 2.2.1.1 | ERR2221122.contigs.RAST.CDS.2382 | -
Transketolase | alpha-D-Ribose 5-phosphate + D-xylulose 5-phosphate(2-) ⇌ Glyceraldehyde 3-phosphate + Sedoheptulose 7-phosphate | cytosol | 2.2.1.1 | ERR2221122.contigs.RAST.CDS.2382 | -
ATPSedoheptulose 7-phosphate 1-phosphotransferase | ATP + Sedoheptulose 7-phosphate → ADP + H+ + Sedoheptulose 1,7-bisphosphate | cytosol | 2.7.1.11 | ERR2221122.contigs.RAST.CDS.2025 | -
2-Deoxy-D-Ribose 1-Phosphate 1, 5-Phosphomutase Ec:5.4.2.7 | 2-Deoxy-D-ribose 1-phosphate ⇌ 2-deoxy-D-ribose 5-phosphate(2-) | cytosol | 5.4.2.7 | ERR2221122.contigs.RAST.CDS.384 | -
beta-D-Glucose-6-phosphateNADP+ 1-oxoreductase | beta-D-glucose 6-phosphate + NADP+ ⇌ 6-phospho-D-glucono-1,5-lactone + H+ + NADPH | cytosol | 1.1.1.49 | ERR2221122.contigs.RAST.CDS.194 | -
6-Phosphogluconolactonase | 6-phospho-D-glucono-1,5-lactone + H2O → 6-Phospho-D-gluconate + H+ | cytosol | 3.1.1.31 | ERR2221122.contigs.RAST.CDS.545 | -
Phosphogluconate Dehydrogenase | 6-Phospho-D-gluconate + NADP+ → CO2 + NADPH + D-ribulose 5-phosphate(2-) | cytosol | 1.1.1.351, 1.1.1.44 | ERR2221122.contigs.RAST.CDS.198 | -
Ribulose 5-Phosphate 3-Epimerase | D-ribulose 5-phosphate(2-) ⇌ D-xylulose 5-phosphate(2-) | cytosol | 5.1.3.1 | ERR2221122.contigs.RAST.CDS.2516 | -
Ribose-5-Phosphate Isomerase | alpha-D-Ribose 5-phosphate ⇌ D-ribulose 5-phosphate(2-) | cytosol | 5.3.1.6 | ERR2221122.contigs.RAST.CDS.1557 or ERR2221122.contigs.RAST.CDS.2143 | -
phosphogluconate dehydrogenase, NAD-dependent | 6-Phospho-D-gluconate + NAD+ → CO2 + NADH + D-ribulose 5-phosphate(2-) | cytosol | - | ERR2221122.contigs.RAST.CDS.198 | -
glucose 6-phosphate dehydrogenase | D-Glucose 6-phosphate + NADP+ → 6-phospho-D-glucono-1,5-lactone + H+ + NADPH | cytosol | - | ERR2221122.contigs.RAST.CDS.194 | -
gluconokinase | ATP + D-gluconate → 6-Phospho-D-gluconate + ADP + H+ | cytosol | 2.7.1.12 | ERR2221122.contigs.RAST.CDS.40 or ERR2221122.contigs.RAST.CDS.2297 | -
beta-D-Glucose:NAD+ 1-oxoreductase | beta D-glucose + NAD+ ⇌ Gluconolactone + H+ + NADH | cytosol | 1.1.1.47 | ERR2221122.contigs.RAST.CDS.1471 | -
beta-D-Glucose:NADP+ 1-oxoreductase | beta D-glucose + NADP+ ⇌ Gluconolactone + H+ + NADPH | cytosol | 1.1.1.47 | ERR2221122.contigs.RAST.CDS.1471 | -
L-idonate 5-dehydrogenase | 5-Dehydro-D-gluconate + H+ + NADH ⇌ L-Idonate + NAD+ | cytosol | 1.1.1.264 | ERR2221122.contigs.RAST.CDS.1650 | -
L-indonate 5-dehydrogenase (NADP) | 5-Dehydro-D-gluconate + H+ + NADPH → L-Idonate + NADP+ | cytosol | 1.1.1.264 | ERR2221122.contigs.RAST.CDS.1650 | -
Phosphopentomutase | alpha-D-Ribose 1-phosphate ⇌ alpha-D-Ribose 5-phosphate | cytosol | 5.4.2.-, 5.4.2.2, 5.4.2.7 | ERR2221122.contigs.RAST.CDS.384 | -
Phosphoribosylpyrophosphate Synthetase | ATP + alpha-D-Ribose 5-phosphate ⇌ AMP + H+ + 5-Phospho-alpha-D-ribose 1-diphosphate | cytosol | 2.7.6.1 | ERR2221122.contigs.RAST.CDS.88 | -
Ribokinase | ATP + D-ribose → ADP + H+ + alpha-D-Ribose 5-phosphate | cytosol | 2.7.1.15 | ERR2221122.contigs.RAST.CDS.379 | -
D-Ribulokinase | ATP + D-ribulose → ADP + H+ + D-ribulose 5-phosphate(2-) | cytosol | 2.7.1.47 | ERR2221122.contigs.RAST.CDS.1039 or ERR2221122.contigs.RAST.CDS.1343 or ERR2221122.contigs.RAST.CDS.1562 | -
L-ribulokinase (L-ribulose) | ATP + L-Ribulose → ADP + H+ + L-Ribulose 5-phosphate | cytosol | 2.7.1.16 | ERR2221122.contigs.RAST.CDS.1562 or ERR2221122.contigs.RAST.CDS.1343 or ERR2221122.contigs.RAST.CDS.1039 | -
Xylitol Dehydrogenase (D-Xyulose-Forming) | NAD+ + xylitol ⇌ H+ + NADH + D-xylulose | cytosol | 1.1.1.9 | ERR2221122.contigs.RAST.CDS.816 or ERR2221122.contigs.RAST.CDS.1038 | -
Xylulokinase | ATP + D-xylulose → ADP + H+ + D-xylulose 5-phosphate(2-) | cytosol | 2.7.1.17 | ERR2221122.contigs.RAST.CDS.1360 or ERR2221122.contigs.RAST.CDS.1359 or ERR2221122.contigs.RAST.CDS.1369 | -

Genes: ERR2221122.contigs.RAST.CDS.379, ERR2221122.contigs.RAST.CDS.382, ERR2221122.contigs.RAST.CDS.649, ERR2221122.contigs.RAST.CDS.1026, ERR2221122.contigs.RAST.CDS.394, ERR2221122.contigs.RAST.CDS.1679, ERR2221122.contigs.RAST.CDS.194, ERR2221122.contigs.RAST.CDS.198, ERR2221122.contigs.RAST.CDS.40, ERR2221122.contigs.RAST.CDS.2297, ERR2221122.contigs.RAST.CDS.1471, ERR2221122.contigs.RAST.CDS.1650, ERR2221122.contigs.RAST.CDS.2025, ERR2221122.contigs.RAST.CDS.545, ERR2221122.contigs.RAST.CDS.384, ERR2221122.contigs.RAST.CDS.88, ERR2221122.contigs.RAST.CDS.1039, ERR2221122.contigs.RAST.CDS.1343, ERR2221122.contigs.RAST.CDS.1562, ERR2221122.contigs.RAST.CDS.2516, ERR2221122.contigs.RAST.CDS.1557, ERR2221122.contigs.RAST.CDS.2143, ERR2221122.contigs.RAST.CDS.1942, ERR2221122.contigs.RAST.CDS.2382, ERR2221122.contigs.RAST.CDS.1360, ERR2221122.contigs.RAST.CDS.1359, ERR2221122.contigs.RAST.CDS.1369, ERR2221122.contigs.RAST.CDS.816, ERR2221122.contigs.RAST.CDS.1038